P2RX4
Organism: Canis lupus familiaris

Ligands in cell-cell communication lists:
1. BGN (Biglycan): listed by ConnectomeDB2025; inferred from the human pair; PMID 19605353